AGORA2 Anaerostipes hadrus ERR1022422: Cell wall biosynthesis
Organism: Anaerostipes hadrus ERR1022422
47 reactions and 25 genes.

- N-Acetyl-beta-D-mannosaminyl-1,4-N-acetyl-D- glucosaminyldiphosphoundecaprenol + 45 CDPglycerol <=> 45 CMP + 45 proton + Prenol-45n teichoic acid in the cytosol. CDP-glycerol polyglycerophosphate glycerophosphotransferase, encoded by unknown gene and (ERR1022422.contigs.RAST.CDS.3385 or ERR1022422.contigs.RAST.CDS.3387).
- 45 D-alanine + 45 ATP + Prenol-45n teichoic acid => 45 AMP + 45 Water + 45 Diphosphate + Prenol-45n teichoic acid-alanine substituted in the cytosol. D-alanine-polyphosphoribitol ligase, no gene assigned.
- Peptidoglycan polymer (n-1 subunits) + Prenol-45n teichoic acid-alanine substituted <=> glycerol teichoic acid (n=45), linked, D-ala substituted + Undecaprenyl phosphate in the cytosol. Teichoic acid D-alanine substituted export, encoded by unknown gene and ERR1022422.contigs.RAST.CDS.3390.
- UDP-N-acetyl-alpha-D-glucosamine(2-) + Undecaprenyl phosphate => UMP + Undecaprenyl diphospho N-acetyl-glucosamine in the cytosol. UDP-N-acetylglucosamine:undecaprenylphosphate N-acetylglucosamine -1-phosphate transferase (EC 2.7.8.33), no gene assigned.
- Water + 30 UDP-N-acetyl-D-galactosamine(2-) + 30 UDPglucose <=> minor teichoic acid (acetylgalactosamine glucose phosphate, n=30) + 30 UDP + 30 UMP in the cytosol. Minor teichoic acid synthesis (n=30), encoded by ERR1022422.contigs.RAST.CDS.3393.
- UDP-N-acetylmuramoyl-L-alanyl-gamma-D-glutamyl-L-lysyl-D-alanyl-D-alanine + Undecaprenyl phosphate => Undecaprenyl-diphospho-N-acetylmuramoyl-L-alanyl-gamma-D-glutamyl-L-lysyl-D-alanyl-D-alanine + UMP in the cytosol. phospho-N-acetylmuramoyl-pentapeptide-transferase (gamma-glutamate) (EC 2.7.8.13), encoded by ERR1022422.contigs.RAST.CDS.3525 or ERR1022422.contigs.RAST.CDS.2516.
- Undecaprenyl-diphospho-N-acetylmuramoyl-L-alanyl-gamma-D-glutamyl-L-lysyl-D-alanyl-D-alanine + UDP-N-acetyl-alpha-D-glucosamine(2-) => proton + Undecaprenyl-diphospho-N-acetylmuramoyl-(N-acetylglucosamine)-L-alanyl-gamma-D-glutamyl-L-lysyl-D-alanyl-D-alanine + UDP in the cytosol. UDP-N-acetylglucosamine-N-acetylmuramyl-(pentapeptide)pyrophosphoryl-undecaprenol N-acetylglucosamine transferase (EC 2.4.1.227), encoded by ERR1022422.contigs.RAST.CDS.1331.
- ATP + Ammonium + Undecaprenyl-diphospho-N-acetylmuramoyl-(N-acetylglucosamine)-L-alanyl-gamma-D-glutamyl-L-lysyl-D-alanyl-D-alanine => ADP + proton + hydrogenphosphate + Undecaprenyl-diphospho-N-acetylmuramoyl-(N-acetylglucosamine)-L-alanyl-D-isoglutaminyl-L-lysyl-D-alanyl-D-alanine in the cytosol. glutamine synthetase (uaaGgla) (EC 6.3.1.2), encoded by ERR1022422.contigs.RAST.CDS.1691.
- Undecaprenyl phosphate + UDP-N-acetylmuramoyl-L-alanyl-D-glutamyl-meso-2,6-diaminopimeloyl-D-alanyl-D-alanine => Undecaprenyl-diphospho-N-acetylmuramoyl-L-alanyl-D-glutamyl-meso-2,6-diaminopimeloyl-D-alanyl-D-alanine + UMP in the cytosol. phospho-N-acetylmuramoyl-pentapeptide-transferase (meso-2,6-diaminopimelate) (EC 2.7.8.13), encoded by ERR1022422.contigs.RAST.CDS.3525 or ERR1022422.contigs.RAST.CDS.2516.
- UDP-N-acetyl-alpha-D-glucosamine(2-) + Undecaprenyl-diphospho-N-acetylmuramoyl-L-alanyl-D-glutamyl-meso-2,6-diaminopimeloyl-D-alanyl-D-alanine => proton + Undecaprenyl-diphospho-N-acetylmuramoyl-(N-acetylglucosamine)-L-ala-D-glu-meso-2,6-diaminopimeloyl-D-ala-D-ala + UDP in the cytosol. UDP-N-acetylglucosamine-N-acetylmuramyl-(pentapeptide)pyrophosphoryl-undecaprenol N-acetylglucosamine transferase (EC 2.4.1.227), encoded by ERR1022422.contigs.RAST.CDS.1331.
- ATP + Ammonium + Undecaprenyl-diphospho-N-acetylmuramoyl-(N-acetylglucosamine)-L-ala-D-glu-meso-2,6-diaminopimeloyl-D-ala-D-ala => ADP + proton + hydrogenphosphate + Undecaprenyl-diphospho-N-acetylmuramoyl-(N-acetylglucosamine)-L-alanyl-D-glutaminyl-meso-2,6-diaminopimeloyl-D-alanyl-D-alanine in the cytosol. glutamine synthetase (uaagmda) (EC 6.3.1.2), encoded by ERR1022422.contigs.RAST.CDS.1691.
- Peptidoglycan polymer (n-1 subunits) + proton + Undecaprenyl-diphospho-N-acetylmuramoyl-(N-acetylglucosamine)-L-ala-D-glu-meso-2,6-diaminopimeloyl-D-ala-D-ala => Peptidoglycan polymer (n subunits) + Carbon dioxide + Undecaprenyl diphosphate in the cytosol. Peptidoglycan subunit synthesis, encoded by ERR1022422.contigs.RAST.CDS.2905 or ERR1022422.contigs.RAST.CDS.878 or ERR1022422.contigs.RAST.CDS.1548 or ERR1022422.contigs.RAST.CDS.1075.
- Water + Undecaprenyl diphosphate => proton + hydrogenphosphate + Undecaprenyl phosphate in the cytosol. undecaprenyl-diphosphatase (EC 3.6.1.27), encoded by ERR1022422.contigs.RAST.CDS.3339.
- Peptidoglycan polymer (n-1 subunits) + Prenol-45n teichoic acid-glucose substituted <=> glycerol teichoic acid (n=45), linked, glucose substituted + Undecaprenyl phosphate in the cytosol. Teichoic acid glucose substituted export, encoded by ERR1022422.contigs.RAST.CDS.3390 and unknown gene.
- Peptidoglycan polymer (n-1 subunits) + Prenol-45n teichoic acid <=> glycerol teichoic acid (n=45), linked, unsubstituted + Undecaprenyl phosphate in the cytosol. Teichoic acid unsubstituted export, encoded by ERR1022422.contigs.RAST.CDS.3390 and unknown gene.
- Prenol-45n teichoic acid + 45 UDPglucose <=> 45 proton + Prenol-45n teichoic acid-glucose substituted + 45 UDP in the cytosol. Polyglycerol-phosphate alpha-glucosyltransferase, encoded by ERR1022422.contigs.RAST.CDS.2612.
- Acetyl-CoA + D-Glucosamine 1-phosphate => N-Acetyl-D-glucosamine 1-phosphate + Coenzyme A + proton in the cytosol. glucosamine-1-phosphate N-acetyltransferase (EC 2.3.1.157), encoded by unknown gene and ERR1022422.contigs.RAST.CDS.2443.
- ATP + Ammonium + Undecaprenyl-diphospho-N-acetylmuramoyl-(N-acetylglucosamine)-L-alanyl-D-glutamyl-L-lysyl-D-alanyl-D-alanine => ADP + proton + hydrogenphosphate + Undecaprenyl-diphospho-N-acetylmuramoyl-(N-acetylglucosamine)-L-alanyl-D-glutaminyl-L-lysyl-D-alanyl-D-alanine in the cytosol. glutamine synthetase (uaaAgld) (EC 6.3.1.2), encoded by ERR1022422.contigs.RAST.CDS.1691.
- Glycerol 3-phosphate + fa6coa,Iso-C16:0 CoA Isohexadecanoyl-CoA <=> 1-hexadecanoyl-sn-glycerol 3-phosphate + Coenzyme A in the cytosol. Hexadecanoyl(palmitoyl)-glycerol-3-phosphate O-acyltransferase, encoded by ERR1022422.contigs.RAST.CDS.3096 and ERR1022422.contigs.RAST.CDS.3321.
- D-Glucosamine 1-phosphate <=> D-Glucosamine 6-phosphate in the cytosol. phosphoglucosamine mutase (EC 5.4.2.10), encoded by ERR1022422.contigs.RAST.CDS.258 or ERR1022422.contigs.RAST.CDS.2809.
- Glycerol 3-phosphate + Stearoyl-CoA (n-C18:0CoA) => 1-octadecanoyl-sn-glycerol 3-phosphate + Coenzyme A in the cytosol. Stearoyl-glycerol-3-phosphate O-acyltransferase, encoded by ERR1022422.contigs.RAST.CDS.3321 and ERR1022422.contigs.RAST.CDS.3096.
- Glycerol 3-phosphate + Tetradecanoyl-CoA (n-C14:0CoA) <=> 1-tetradecanoyl-sn-glycerol 3-phosphate + Coenzyme A in the cytosol. Tetradecanoyl-CoA(myristoyl)-glycerol-3-phosphate O-acyltransferase, encoded by ERR1022422.contigs.RAST.CDS.3096 and ERR1022422.contigs.RAST.CDS.3321.
- dTDP-4-dehydro-6-deoxy-alpha-D-glucose(2-) => dTDP-4-dehydro-6-deoxy-L-mannose(2-) in the cytosol. DTDP-4-Dehydrorhamnose 3, 5-Epimerase (EC 5.1.3.13), encoded by ERR1022422.contigs.RAST.CDS.479.
- 24 CDPglycerol + Diglucosyl-1,2 dimyristoylglycerol <=> 24 CMP + 24 proton + Myristoyllipoteichoic acid (n=24), linked, unsubstituted in the cytosol. myristoyl-lipoteichoic acid synthesis (n=24), linked, unsubstituted (EC 2.7.8.12), encoded by ERR1022422.contigs.RAST.CDS.3387 or ERR1022422.contigs.RAST.CDS.3385.
- Myristoyllipoteichoic acid (n=24), linked, unsubstituted + 24 UDPglucose <=> 24 proton + Myristoyllipoteichoic acid (n=24), linked, glucose substituted + 24 UDP in the cytosol. Myristoyl-lipoteichoic acid synthesis n=24 linked glucose substituted, encoded by ERR1022422.contigs.RAST.CDS.2612.
- 24 CDPglycerol + Diglucosyl-1,2 dipalmitoylglycerol <=> 24 CMP + 24 proton + Palmitoyllipoteichoic acid (n=24), linked, unsubstituted in the cytosol. palmitoyl-lipoteichoic acid synthesis (n=24), linked, unsubstituted (EC 2.7.8.12), encoded by ERR1022422.contigs.RAST.CDS.3387 or ERR1022422.contigs.RAST.CDS.3385.
- Palmitoyllipoteichoic acid (n=24), linked, unsubstituted + 24 UDPglucose <=> 24 proton + Palmitoyllipoteichoic acid (n=24), linked, glucose substituted + 24 UDP in the cytosol. Palmitoyl-lipoteichoic acid synthesis n=24 linked glucose substituted, encoded by ERR1022422.contigs.RAST.CDS.2612.
- 24 CDPglycerol + Diglucosyl-1,2 distearoylglycerol <=> 24 CMP + 24 proton + Stearoyllipoteichoic acid (n=24), linked, unsubstituted in the cytosol. stearoyl-lipoteichoic acid synthesis (n=24), linked, unsubstituted (EC 2.7.8.12), encoded by ERR1022422.contigs.RAST.CDS.3387 or ERR1022422.contigs.RAST.CDS.3385.
- Stearoyllipoteichoic acid (n=24), linked, unsubstituted + 24 UDPglucose <=> 24 proton + Stearoyllipoteichoic acid (n=24), linked, glucose substituted + 24 UDP in the cytosol. Stearoyl-lipoteichoic acsd synthesis n=24 linked glucose substituted, encoded by ERR1022422.contigs.RAST.CDS.2612.
- 24 CDPglycerol + Diglucosyl-1,2 dianteisopentadecanoylglycerol <=> Anteisopentadecanoyllipoteichoic acid (n=24), linked, unsubstituted + 24 CMP + 24 proton in the cytosol. anteisopentadecanoyl-lipoteichoic acid synthesis (n=24), linked, unsubstituted (EC 2.7.8.12), encoded by ERR1022422.contigs.RAST.CDS.3385 or ERR1022422.contigs.RAST.CDS.3387.
- Anteisopentadecanoyllipoteichoic acid (n=24), linked, unsubstituted + 24 UDPglucose <=> Anteisopentadecanoyllipoteichoic acid (n=24), linked, glucose substituted + 24 proton + 24 UDP in the cytosol. Anteisopentadecanoyl-lipoteichoic acid synthesis n=24 linked glucose substituted, encoded by ERR1022422.contigs.RAST.CDS.2612.
- 24 CDPglycerol + Diglucosyl-1,2 dianteisoheptadecanoylglycerol <=> Anteisoheptadecanoyllipoteichoic acid (n=24), linked, unsubstituted + 24 CMP + 24 proton in the cytosol. anteisoheptadecanoyl-lipoteichoic acid synthesis (n=24), linked, unsubstituted (EC 2.7.8.12), encoded by ERR1022422.contigs.RAST.CDS.3385 or ERR1022422.contigs.RAST.CDS.3387.
- Anteisoheptadecanoyllipoteichoic acid (n=24), linked, unsubstituted + 24 UDPglucose <=> Anteisoheptadecanoyllipoteichoic acid (n=24), linked, glucose substituted + 24 proton + 24 UDP in the cytosol. Anteisoheptadecanoyl-lipoteichoic acid synthesis n=24 linked glucose substituted, encoded by ERR1022422.contigs.RAST.CDS.2612.
- 24 CDPglycerol + Diglucosyl-1,2 diisotetradecanoylglycerol <=> 24 CMP + 24 proton + Isotetradecanoyllipoteichoic acid (n=24), linked, unsubstituted in the cytosol. isotetradecanoyl-lipoteichoic acid synthesis (n=24), linked, unsubstituted (EC 2.7.8.12), encoded by ERR1022422.contigs.RAST.CDS.3387 or ERR1022422.contigs.RAST.CDS.3385.
- Isotetradecanoyllipoteichoic acid (n=24), linked, unsubstituted + 24 UDPglucose <=> 24 proton + Isotetradecanoyllipoteichoic acid (n=24), linked, glucose substituted + 24 UDP in the cytosol. Isotetradecanoyl-lipoteichoic acid synthesis n=24 linked glucose substituted, encoded by ERR1022422.contigs.RAST.CDS.2612.
- 24 CDPglycerol + Diglucosyl-1,2 diisopentadecanoylglycerol <=> 24 CMP + 24 proton + Isopentadecanoyllipoteichoic acid (n=24), linked, unsubstituted in the cytosol. isopentadecanoyl-lipoteichoic acid synthesis (n=24), linked, unsubstituted (EC 2.7.8.12), encoded by ERR1022422.contigs.RAST.CDS.3385 or ERR1022422.contigs.RAST.CDS.3387.
- Isopentadecanoyllipoteichoic acid (n=24), linked, unsubstituted + 24 UDPglucose <=> 24 proton + Isopentadecanoyllipoteichoic acid (n=24), linked, glucose substituted + 24 UDP in the cytosol. Isopentadecanoyl-lipoteichoic acid synthesis n=24 linked glucose substituted, encoded by ERR1022422.contigs.RAST.CDS.2612.
- 24 CDPglycerol + Diglucosyl-1,2 diisohexadecanoylglycerol <=> 24 CMP + 24 proton + Isohexadecanoyllipoteichoic acid (n=24), linked, unsubstituted in the cytosol. isohexadecanoyl-lipoteichoic acid synthesis (n=24), linked, unsubstituted (EC 2.7.8.12), encoded by ERR1022422.contigs.RAST.CDS.3387 or ERR1022422.contigs.RAST.CDS.3385.
- Isohexadecanoyllipoteichoic acid (n=24), linked, unsubstituted + 24 UDPglucose <=> 24 proton + Isohexadecanoyllipoteichoic acid (n=24), linked, glucose substituted + 24 UDP in the cytosol. Isohexadecanoyl-lipoteichoic acid synthesis n=24 linked glucose substituted, encoded by ERR1022422.contigs.RAST.CDS.2612.
- 24 CDPglycerol + Diglucosyl-1,2 diisoheptadecanoylglycerol <=> 24 CMP + 24 proton + Isoheptadecanoyllipoteichoic acid (n=24), linked, unsubstituted in the cytosol. isoheptadecanoyl-lipoteichoic acid synthesis (n=24), linked, unsubstituted (EC 2.7.8.12), encoded by ERR1022422.contigs.RAST.CDS.3385 or ERR1022422.contigs.RAST.CDS.3387.
- Isoheptadecanoyllipoteichoic acid (n=24), linked, unsubstituted + 24 UDPglucose <=> 24 proton + Isoheptadecanoyllipoteichoic acid (n=24), linked, glucose substituted + 24 UDP in the cytosol. Isoheptadecanoyl-lipoteichoic acid synthesis n=24 linked glucose substituted, encoded by ERR1022422.contigs.RAST.CDS.2612.
- proton + Nicotinamide adenine dinucleotide phosphate - reduced + UDP-N-acetyl-3-O-(1-carboxyvinyl)-D-glucosamine => Nicotinamide adenine dinucleotide phosphate + UDP-N-acetylmuramate in the cytosol. UDP-N-acetylenolpyruvoylglucosamine reductase (EC 1.1.1.158), encoded by ERR1022422.contigs.RAST.CDS.1807.
- L-alanine + ATP + UDP-N-acetylmuramate => ADP + proton + hydrogenphosphate + UDP-N-acetylmuramoyl-L-alanine in the cytosol. UDP-N-acetylmuramoyl-L-alanine synthetase (EC 6.3.2.8), encoded by ERR1022422.contigs.RAST.CDS.1552.
- ATP + D-Glutamate + UDP-N-acetylmuramoyl-L-alanine => ADP + proton + hydrogenphosphate + UDP-N-acetylmuramoyl-L-alanyl-D-glutamate in the cytosol. UDP-N-acetylmuramoyl-L-alanyl-D-glutamate synthetase (EC 6.3.2.9), encoded by ERR1022422.contigs.RAST.CDS.2515.
- meso-2,6-Diaminoheptanedioate + ATP + UDP-N-acetylmuramoyl-L-alanyl-D-glutamate => ADP + proton + hydrogenphosphate + UDP-N-acetylmuramoyl-L-alanyl-D-gamma-glutamyl-meso-2,6-diaminopimelate in the cytosol. UDP-N-acetylmuramoyl-L-alanyl-D-glutamyl-meso-2,6-diaminopimelate synthetase (EC 6.3.2.13), encoded by ERR1022422.contigs.RAST.CDS.3325.
- D-Alanyl-D-alanine + ATP + UDP-N-acetylmuramoyl-L-alanyl-D-gamma-glutamyl-meso-2,6-diaminopimelate => ADP + proton + hydrogenphosphate + UDP-N-acetylmuramoyl-L-alanyl-D-glutamyl-meso-2,6-diaminopimeloyl-D-alanyl-D-alanine in the cytosol. UDP-N-acetylmuramoyl-L-alanyl-D-glutamyl-meso-2,6-diaminopimeloyl-D-alanyl-D-alanine synthetase (EC 6.3.2.15), no gene assigned.
- Farnesyl diphosphate + 8 Isopentenyl diphosphate => 8 Diphosphate + Undecaprenyl diphosphate in the cytosol. Undecaprenyl diphosphate synthase (EC 2.5.1.31), encoded by ERR1022422.contigs.RAST.CDS.2324.

Genes: ERR1022422.contigs.RAST.CDS.3385, ERR1022422.contigs.RAST.CDS.3387, ERR1022422.contigs.RAST.CDS.2443, ERR1022422.contigs.RAST.CDS.1691, ERR1022422.contigs.RAST.CDS.3096, ERR1022422.contigs.RAST.CDS.3321, ERR1022422.contigs.RAST.CDS.3525, ERR1022422.contigs.RAST.CDS.2516, ERR1022422.contigs.RAST.CDS.2905, ERR1022422.contigs.RAST.CDS.878, ERR1022422.contigs.RAST.CDS.1548, ERR1022422.contigs.RAST.CDS.1075, ERR1022422.contigs.RAST.CDS.258, ERR1022422.contigs.RAST.CDS.2809, ERR1022422.contigs.RAST.CDS.2612, ERR1022422.contigs.RAST.CDS.479, ERR1022422.contigs.RAST.CDS.3393, ERR1022422.contigs.RAST.CDS.3390, ERR1022422.contigs.RAST.CDS.3325, ERR1022422.contigs.RAST.CDS.1331, ERR1022422.contigs.RAST.CDS.2515, ERR1022422.contigs.RAST.CDS.1552, ERR1022422.contigs.RAST.CDS.1807, ERR1022422.contigs.RAST.CDS.3339, ERR1022422.contigs.RAST.CDS.2324